Predicted complex GATM-SLC35A5-TMPRSS11E
Organism: Homo sapiens
Complex Portal accession: CPX-11896

Components:
1. GATM (Glycine amidinotransferase, mitochondrial, UniProt P50440)
2. SLC35A5 (UDP-sugar transporter protein SLC35A5, UniProt Q9BS91)
3. TMPRSS11E (Transmembrane protease serine 11E, UniProt Q9UL52)

hu.MAP: huMAP3_09321.1
Evidence: machine learning method evidence used in automatic assertion (ECO:0008004)